Organism: Trichocoleus desertorum NBK24, genome GCF_030409055.1 (Cyanobacteriota); 3 of 3 orthologous groups of one pathway present.

- ThrB, Homoserine kinase (COG0083; EC 2.7.1.39): PH595_RS15460 (WP_290221917.1, 317 aa)
- SrkA, Homoserine kinase (COG2334; EC 2.7.1.39): PH595_RS24090 (WP_290228570.1, 373 aa)
- ThrC, Threonine synthase (COG0498; EC 4.2.3.1): PH595_RS01565 (WP_290225865.1, 434 aa), PH595_RS02475 (WP_290228423.1, 366 aa)

Pathway or system: Threonine biosynthesis.
